Organism: Hymenobacter chitinivorans DSM 11115. Proteins placed by automatic annotation (unreviewed entries).

Sub-pathway: 2-dehydro-3-deoxy-D-gluconate from pectin
Step 1 of 5: pectinesterase (EC 3.1.1.11). Genes: CLV45_3553 (A0A2M9B4N6), CLV45_0163 (A0A2M9BLD3), CLV45_0162 (A0A2M9BLE1)
  [(1->4)-alpha-D-galacturonosyl methyl ester](n) + n H2O = [(1->4)-alpha-D-galacturonosyl](n) + n methanol + n H(+) [RHEA:22380]
Step 4 of 5: 5-dehydro-4-deoxy-D-glucuronate isomerase (EC 5.3.1.17). Genes: kduI (CLV45_2234, A0A2M9BS94)
  5-dehydro-4-deoxy-D-glucuronate = 3-deoxy-D-glycero-2,5-hexodiulosonate [RHEA:23896]

Pathway: pectin degradation (glycan metabolism) in Hymenobacter chitinivorans DSM 11115.
